Organism: Vitreimonas silvestris. Proteins placed by automatic annotation (unreviewed entries).

Member: trehalose-phosphatase (EC 3.1.3.12). Genes: otsB (DSM104635_02122, A0A6I6MRL4)
  alpha,alpha-trehalose 6-phosphate + H2O = alpha,alpha-trehalose + phosphate [RHEA:23420]

Pathway: trehalose biosynthesis (glycan biosynthesis) in Vitreimonas silvestris.
